A KEGG organism pathway
Organism: Bordetella parapertussis 12822 (Prokaryotes > Bacteria > Betaproteobacteria > Bordetella)
Projected from a reference pathway through KEGG orthologs, so not all of it need apply to this organism.

## Reaction sequence 1
Step 1: GTP => Formamidopyrimidine nucleoside triphosphate. GTP + H2O <=> Formamidopyrimidine nucleoside triphosphate (R00428, EC 3.5.4.16). Catalysed by GTP cyclohydrolase IB: BPP2465.
Step 2: Formamidopyrimidine nucleoside triphosphate => 2,5-Diaminopyrimidine nucleoside triphosphate. Formamidopyrimidine nucleoside triphosphate + H2O <=> 2,5-Diaminopyrimidine nucleoside triphosphate + Formate (R05046, EC 3.5.4.16). Catalysed by GTP cyclohydrolase IB: BPP2465.
Step 3: 2,5-Diaminopyrimidine nucleoside triphosphate <=> 2,5-Diamino-6-(5'-triphosphoryl-3',4'-trihydroxy-2'-oxopentyl)-amino-4-oxopyrimidine (R05048, EC 3.5.4.16). Catalysed by GTP cyclohydrolase IB: BPP2465.
Step 4: 2,5-Diamino-6-(5'-triphosphoryl-3',4'-trihydroxy-2'-oxopentyl)-amino-4-oxopyrimidine => 7,8-Dihydroneopterin 3'-triphosphate. 7,8-Dihydroneopterin 3'-triphosphate + H2O <=> 2,5-Diamino-6-(5'-triphosphoryl-3',4'-trihydroxy-2'-oxopentyl)-amino-4-oxopyrimidine (R04639, EC 3.5.4.16). Catalysed by GTP cyclohydrolase IB: BPP2465.
Step 5: 7,8-Dihydroneopterin 3'-triphosphate => 6-Carboxy-5,6,7,8-tetrahydropterin. 7,8-Dihydroneopterin 3'-triphosphate + H2O <=> 6-Carboxy-5,6,7,8-tetrahydropterin + Acetaldehyde + Triphosphate (R09959, EC 4.1.2.50). Catalysed by 6-pyruvoyltetrahydropterin/6-carboxytetrahydropterin synthase: BPP1652.
Step 6: 6-Carboxy-5,6,7,8-tetrahydropterin => 7-Carboxy-7-carbaguanine. 6-Carboxy-5,6,7,8-tetrahydropterin <=> 7-Carboxy-7-carbaguanine + Ammonia (R10002, EC 4.3.99.3). Catalysed by 7-carboxy-7-deazaguanine synthase: BPP1653.
Step 7: 7-Carboxy-7-carbaguanine => 7-Cyano-7-carbaguanine. 2 ATP + Ammonia + 7-Carboxy-7-carbaguanine <=> 2 AMP + 2 Diphosphate + 7-Cyano-7-carbaguanine (R09978, EC 6.3.4.20). Catalysed by 7-cyano-7-deazaguanine synthase: BPP0419.
Step 8: 7-Cyano-7-carbaguanine => 7-Aminomethyl-7-carbaguanine. 7-Aminomethyl-7-carbaguanine + 2 NADP+ <=> 7-Cyano-7-carbaguanine + 2 NADPH + 2 H+ (R07605, EC 1.7.1.13). Catalysed by 7-cyano-7-deazaguanine reductase: BPP1768.

## Reaction sequence 2
Step 1: GTP => (8S)-3',8-Cyclo-7,8-dihydroguanosine 5'-triphosphate. GTP + S-Adenosyl-L-methionine + Reduced acceptor <=> (8S)-3',8-Cyclo-7,8-dihydroguanosine 5'-triphosphate + 5'-Deoxyadenosine + L-Methionine + Acceptor (R09394, EC 4.1.99.22). Catalysed by GTP 3',8-cyclase: moaA (BPP1109).
Step 2: (8S)-3',8-Cyclo-7,8-dihydroguanosine 5'-triphosphate => Precursor Z. (8S)-3',8-Cyclo-7,8-dihydroguanosine 5'-triphosphate + H2O <=> Precursor Z + Diphosphate (R11372, EC 4.6.1.17). Catalysed by cyclic pyranopterin monophosphate synthase: moaC (BPP1114).
Step 3: Precursor Z => Molybdopterin. Precursor Z + 2 Thiocarboxy-[sulfur-carrier protein] <=> Molybdopterin + 2 Sulfur-carrier protein (R09395, EC 2.8.1.12). Catalysed by molybdopterin synthase catalytic subunit: moaE (BPP1112).
Step 4: Molybdopterin => Adenylated molybdopterin. ATP + Molybdopterin <=> Diphosphate + Adenylated molybdopterin (R09726, EC 2.7.7.75). Catalysed by molybdopterin adenylyltransferase: moaB (BPP1111); molybdopterin adenylyltransferase: mog (BPP1180).
Step 5: Adenylated molybdopterin => Molybdoenzyme molybdenum cofactor. Adenylated molybdopterin + Molybdate <=> Molybdoenzyme molybdenum cofactor + AMP + H2O (R09735, EC 2.10.1.1). Catalysed by molybdopterin molybdotransferase: moeA (BPP1110), moeA (BPP1926).

## Reaction sequence 3 (genes listed for only part of it)
Step 1: GTP => Formamidopyrimidine nucleoside triphosphate. Reaction R00428 (BPP2465), as in step 1 of reaction sequence 1.
Step 2: Formamidopyrimidine nucleoside triphosphate => 2,5-Diaminopyrimidine nucleoside triphosphate. Reaction R05046 (BPP2465), as in step 2 of reaction sequence 1.
Step 3: 2,5-Diaminopyrimidine nucleoside triphosphate => 2,5-Diamino-6-(5'-triphosphoryl-3',4'-trihydroxy-2'-oxopentyl)-amino-4-oxopyrimidine. Reaction R05048 (BPP2465), as in step 3 of reaction sequence 1.
Step 4: 2,5-Diamino-6-(5'-triphosphoryl-3',4'-trihydroxy-2'-oxopentyl)-amino-4-oxopyrimidine => 7,8-Dihydroneopterin 3'-triphosphate. Reaction R04639 (BPP2465), as in step 4 of reaction sequence 1.
Step 5: 7,8-Dihydroneopterin 3'-triphosphate => Dihydroneopterin phosphate. Reaction R04638. No gene is listed for this step.
Step 6: Dihydroneopterin phosphate => 7,8-Dihydroneopterin. Reaction R04621. No gene is listed for this step.
Step 7: 7,8-Dihydroneopterin => 6-(Hydroxymethyl)-7,8-dihydropterin. 7,8-Dihydroneopterin <=> Glycolaldehyde + 6-(Hydroxymethyl)-7,8-dihydropterin (R03504, EC 4.1.2.25). Catalysed by 7,8-dihydroneopterin aldolase/epimerase/oxygenase: folB (BPP4147).
Step 8: 6-(Hydroxymethyl)-7,8-dihydropterin => 6-Hydroxymethyl-7,8-dihydropterin diphosphate. ATP + 6-(Hydroxymethyl)-7,8-dihydropterin <=> AMP + 6-Hydroxymethyl-7,8-dihydropterin diphosphate (R03503, EC 2.7.6.3). Catalysed by 2-amino-4-hydroxy-6-hydroxymethyldihydropteridine diphosphokinase: folK (BPP3629).
Step 9: From the product of step 7: 6-(Hydroxymethyl)-7,8-dihydropterin => Dihydropteroate. 6-(Hydroxymethyl)-7,8-dihydropterin + 4-Aminobenzoate <=> Dihydropteroate + H2O (R03066, EC 2.5.1.15). Catalysed by dihydropteroate synthase: folP (BPP2068).
Step 10: From the product of step 8: 6-Hydroxymethyl-7,8-dihydropterin diphosphate => Dihydropteroate. 6-Hydroxymethyl-7,8-dihydropterin diphosphate + 4-Aminobenzoate <=> Diphosphate + Dihydropteroate (R03067, EC 2.5.1.15). Catalysed by dihydropteroate synthase: folP.
Step 11: Dihydropteroate => Dihydrofolate. ATP + Dihydropteroate + L-Glutamate <=> ADP + Orthophosphate + Dihydrofolate (R02237, EC 6.3.2.12, 6.3.2.17). Catalysed by dihydrofolate synthase / folylpolyglutamate synthase: folC (BPP1519).
Step 12: Dihydrofolate <=> Tetrahydrofolate. Tetrahydrofolate + NAD+ <=> Dihydrofolate + NADH + H+ (R00936, EC 1.5.1.3). Catalysed by dihydrofolate reductase: folA (BPP0786). Alternatively: Tetrahydrofolate + NADP+ <=> Dihydrofolate + NADPH + H+ (R00939, EC 1.5.1.3). Catalysed by dihydrofolate reductase: folA.

## Further reactions
* GTP => 2,5-Diamino-6-(5-phospho-D-ribosylamino)pyrimidin-4(3H)-one. GTP + 4 H2O <=> Formate + 2,5-Diamino-6-(5-phospho-D-ribosylamino)pyrimidin-4(3H)-one + 2 Orthophosphate (R00425, EC 3.5.4.25). Catalysed by 3,4-dihydroxy 2-butanone 4-phosphate synthase / GTP cyclohydrolase II: ribB (BPP0857).
* 7,8-Dihydroneopterin 3'-triphosphate => 6-Pyruvoyltetrahydropterin. 7,8-Dihydroneopterin 3'-triphosphate <=> 6-Pyruvoyltetrahydropterin + Triphosphate (R04286, EC 4.2.3.12). Catalysed by 6-pyruvoyltetrahydropterin/6-carboxytetrahydropterin synthase: BPP1652.
* 7,8-Dihydroneopterin => 7,8-Dihydroxanthopterin. 7,8-Dihydroneopterin + Oxygen <=> 7,8-Dihydroxanthopterin + Formate + Glycolaldehyde (R11037, EC 1.13.11.81). Catalysed by 7,8-dihydroneopterin aldolase/epimerase/oxygenase: folB.
* 7,8-Dihydroneopterin <=> 7,8-Dihydromonapterin (R11073, EC 5.1.99.8). Catalysed by 7,8-dihydroneopterin aldolase/epimerase/oxygenase: folB.
* Dihydrofolate <=> Folate. Dihydrofolate + NAD+ <=> Folate + NADH + H+ (R02235, EC 1.5.1.3). Catalysed by dihydrofolate reductase: folA.
* Folate => Tetrahydrofolate. Tetrahydrofolate + 2 NAD+ <=> Folate + 2 NADH + 2 H+ (R00937, EC 1.5.1.3). Catalysed by dihydrofolate reductase: folA.
* Tetrahydrofolate <=> THF-L-glutamate. ATP + Tetrahydrofolate + L-Glutamate <=> ADP + Orthophosphate + THF-L-glutamate (R00942, EC 6.3.2.17). Catalysed by dihydrofolate synthase / folylpolyglutamate synthase: folC.
* Folate => Tetrahydrofolate. Tetrahydrofolate + 2 NADP+ <=> Folate + 2 NADPH + 2 H+ (R00940, EC 1.5.1.3). Catalysed by dihydrofolate reductase: folA.
* Dihydrofolate <=> Folate. Dihydrofolate + NADP+ <=> Folate + NADPH + H+ (R02236, EC 1.5.1.3). Catalysed by dihydrofolate reductase: folA.
* 4a-Hydroxytetrahydrobiopterin => Dihydrobiopterin. 4a-Hydroxytetrahydrobiopterin <=> Dihydrobiopterin + H2O (R04734, EC 4.2.1.96). Catalysed by 4a-hydroxytetrahydrobiopterin dehydratase: BPP3671.
* 7,8-Dihydrobiopterin => Tetrahydrobiopterin. Tetrahydrobiopterin + NADP+ <=> 7,8-Dihydrobiopterin + NADPH + H+ (R11765, EC 1.5.1.3). Catalysed by dihydrofolate reductase: folA.
* Molybdoenzyme molybdenum cofactor => Guanylyl molybdenum cofactor. Molybdoenzyme molybdenum cofactor + GTP <=> Guanylyl molybdenum cofactor + Diphosphate (R11581, EC 2.7.7.77). Catalysed by molybdenum cofactor guanylyltransferase: mobA (BPP1927).
* Molybdoenzyme molybdenum cofactor => Cytidylyl molybdenum cofactor. Molybdoenzyme molybdenum cofactor + CTP <=> Cytidylyl molybdenum cofactor + Diphosphate (R11582, EC 2.7.7.76). Catalysed by molybdenum cofactor cytidylyltransferase: BPP0267.
* Chorismate => 4-Amino-4-deoxychorismate. Chorismate + L-Glutamine <=> 4-Amino-4-deoxychorismate + L-Glutamate (R01716, EC 2.6.1.85). Catalysed by para-aminobenzoate synthetase component I: BPP3598.
* 4-Amino-4-deoxychorismate => 4-Aminobenzoate. 4-Amino-4-deoxychorismate <=> 4-Aminobenzoate + Pyruvate (R05553, EC 4.1.3.38). Catalysed by 4-amino-4-deoxychorismate lyase: BPP3599.
* THF-polyglutamate <=> THF-polyglutamate. ATP + THF-polyglutamate(n) + L-Glutamate <=> ADP + Orthophosphate + THF-polyglutamate(n+1) (R04241, EC 6.3.2.17). Catalysed by dihydrofolate synthase / folylpolyglutamate synthase: folC.

Name of this pathway: Folate biosynthesis - Bordetella parapertussis 12822
KEGG pathway bpa00790
Class: Metabolism > Metabolism of cofactors and vitamins

## Modules complete in this genome
* Molybdenum cofactor biosynthesis, GTP => molybdenum cofactor (M00880)
* PreQ1 biosynthesis, GTP => 7-Aminomethyl-7-deazaguanine (M00988)
